A KEGG organism pathway
Organism: Pseudolysobacter antarcticus (Prokaryotes > Bacteria > other Gammaproteobacteria > Pseudolysobacter)
Projected from a reference pathway through KEGG orthologs, so not all of it need apply to this organism.
Only part of this genome's gene assignments is listed here.

[Reactions]
- D-Glucose 1-phosphate => UDP-glucose. UTP + D-Glucose 1-phosphate <=> Diphosphate + UDP-glucose (R00289, EC 2.7.7.9). Catalysed by UTP--glucose-1-phosphate uridylyltransferase: galU (ELE36_08250).
- D-Glucose 1-phosphate <=> D-Glucose 6-phosphate (R08639, EC 5.4.2.2). Catalysed by phosphoglucomutase: ELE36_13440; phosphomannomutase / phosphoglucomutase: ELE36_01420.
- D-Glucose => D-Glucose 6-phosphate. ATP + D-Glucose <=> ADP + D-Glucose 6-phosphate (R00299, EC 2.7.1.2). Catalysed by glucokinase: glk (ELE36_04820), glk (ELE36_12170).
- D-Glucose 6-phosphate <=> D-Fructose 6-phosphate (R00771, EC 5.3.1.9). Catalysed by glucose-6-phosphate isomerase: ELE36_13435.
- Cellobiose => D-Glucose. Cellobiose + H2O <=> 2 D-Glucose (R00306, EC 3.2.1.21). Catalysed by beta-glucosidase: ELE36_04705, ELE36_10660.
- Cellodextrin => Cellobiose + D-Glucose. Cellodextrin + (n-2) H2O <=> (n-2) D-Glucose + Cellobiose (R02887, EC 3.2.1.21). Catalysed by beta-glucosidase: ELE36_04705, ELE36_10660.
- Maltose => D-Glucose. Maltose + H2O <=> 2 D-Glucose (R00028, EC 3.2.1.20). Catalysed by alpha-glucosidase: ELE36_19640, ELE36_19660.
- Sucrose => D-Glucose + D-Fructose. Sucrose + H2O <=> D-Fructose + D-Glucose (R00801, EC 3.2.1.20). Catalysed by alpha-glucosidase: ELE36_19640, ELE36_19660.
- D-Fructose => D-Fructose 6-phosphate. ATP + D-Fructose <=> ADP + D-Fructose 6-phosphate (R00760, EC 2.7.1.4). Catalysed by fructokinase: ELE36_10600.
- beta-D-Glucoside => D-Glucose. beta-D-Glucoside + H2O <=> D-Glucose + ROH (R03527, EC 3.2.1.21). Catalysed by beta-glucosidase: ELE36_04705, ELE36_10660.

Name of this pathway: Starch and sucrose metabolism - Pseudolysobacter antarcticus
KEGG pathway xbc00500
Class: Metabolism > Carbohydrate metabolism
